Organism: Sphingomonas zeae. Proteins placed by automatic annotation (unreviewed entries).

Sub-pathway: L-serine from 3-phospho-D-glycerate
Step 1 of 3: phosphoglycerate dehydrogenase (EC 1.1.1.95); 2-oxoglutarate reductase (EC 1.1.1.399). Genes: HP438_09170 (A0A7Y6B5P6)
  (2R)-3-phosphoglycerate + NAD(+) = 3-phosphooxypyruvate + NADH + H(+) [RHEA:12641]
  (R)-2-hydroxyglutarate + NAD(+) = 2-oxoglutarate + NADH + H(+) [RHEA:49612]
Step 2 of 3: phosphoserine transaminase (EC 2.6.1.52). Genes: HP438_09175 (A0A7Y6B485)
  O-phospho-L-serine + 2-oxoglutarate = 3-phosphooxypyruvate + L-glutamate [RHEA:14329]
Step 3 of 3: phosphoserine phosphatase (EC 3.1.3.3). Genes: serB (HP438_16370, A0A7Y6EIG5)
  O-phospho-D-serine + H2O = D-serine + phosphate [RHEA:24873]
  O-phospho-L-serine + H2O = L-serine + phosphate [RHEA:21208]

Pathway: L-serine biosynthesis (amino-acid biosynthesis) in Sphingomonas zeae.
